# Bacillus pumilus SH-B11

Carbohydrate-active enzymes of this genome, by CAZy family (locus or protein name [GenBank protein]).
Taxonomy ID: 1408
Lineage: cellular organisms; Bacteria; Bacillati; Bacillota; Bacilli; Caryophanales; Bacillaceae; Bacillus
Glycoside Hydrolases (GH) in 34 proteins; GlycosylTransferases (GT) in 40 proteins; Polysaccharide Lyases (PL) in 2 proteins; Carbohydrate Esterases (CE) in 11 proteins; Carbohydrate-Binding Modules (CBM) in 15 proteins

GH1 (6): UP15_19045 [AMM90968.1]; UP15_18590 [AMM90880.1]; UP15_18445 [AMM90854.1]; UP15_18950 [AMM90949.1]; UP15_11085 [AMM89498.1]; UP15_01380 [AMM87699.1]
GH3 (1): UP15_01000 [AMM87631.1]
GH4 (3): UP15_03655 [AMM88108.1]; UP15_18275 [AMM90821.1]; UP15_09255 [AMM89144.1]
GH5 (1): UP15_08390 [AMM88977.1]
GH9+CBM3 (1): UP15_08375 [AMM88974.1]
GH10 (1): UP15_08385 [AMM88976.1]
GH11 (1): UP15_09650 [AMM89220.1]
GH13 (1): UP15_03965 [AMM88165.1]
GH16 (1): UP15_02765 [AMM91073.1]
GH23 (2): UP15_05830 [AMM88495.1]; UP15_09740 [AMM89238.1]
GH28 (1): UP15_15755 [AMM90351.1]
GH30 (1): UP15_09240 [AMM89141.1]
GH32 (1): UP15_17995 [AMM90768.1]
GH38 (1): UP15_01405 [AMM87704.1]
GH42 (1): UP15_18840 [AMM90929.1]
GH43+CBM6 (1): UP15_09245 [AMM89142.1]
GH43+CBM91 (1): UP15_09670 [AMM89224.1]
GH48 (1): UP15_08380 [AMM88975.1]
GH51 (1): UP15_13355 [AMM89918.1]
GH53 (1): UP15_18835 [AMM90928.1]
GH73 (1): UP15_16910 [AMM90563.1]
GH105 (1): UP15_14115 [AMM90062.1]
GH126 (1): UP15_02420 [AMM87892.1]
GH171 (1): UP15_00995 [AMM87630.1]
GHnc (1): UP15_07005 [AMM88713.1]
GT1 (1): UP15_16285 [AMM90451.1]
GT2 (16): UP15_03705 [AMM88118.1]; UP15_16995 [AMM90579.1]; UP15_03760 [AMM88129.1]; UP15_16200 [AMM90434.1]; UP15_04315 [AMM88227.1]; UP15_02435 [AMM87895.1]; UP15_17725 [AMM90718.1]; UP15_17960 [AMM90761.1]; UP15_14295 [AMM90098.1]; UP15_15955 [AMM90388.1]; UP15_16185 [AMM90431.1]; UP15_17915 [AMM91206.1]; UP15_09975 [AMM89283.1]; UP15_16860 [AMM90555.1]; UP15_16770 [AMM90537.1]; UP15_16560 [AMM90499.1]
GT4 (7): UP15_16880 [AMM90559.1]; UP15_16205 [AMM90435.1]; UP15_16875 [AMM90558.1]; UP15_16765 [AMM91193.1]; UP15_10385 [AMM89363.1]; UP15_16795 [AMM90542.1]; UP15_16195 [AMM90433.1]
GT26 (1): UP15_16900 [AMM90562.1]
GT28 (2): UP15_07665 [AMM88835.1]; UP15_10140 [AMM89314.1]
GT51 (4): UP15_15025 [AMM90215.1]; UP15_05170 [AMM88369.1]; UP15_10325 [AMM89351.1]; UP15_17625 [AMM90699.1]
GT119 (5): UP15_18035 [AMM90775.1]; UP15_07660 [AMM88834.1]; UP15_07470 [AMM88799.1]; UP15_14605 [AMM90136.1]; UP15_14600 [AMM90135.1]
GT122 (1): UP15_16190 [AMM90432.1]
GTnc (3): UP15_03700 [AMM88117.1]; UP15_03710 [AMM88119.1]; UP15_17885 [AMM90747.1]
PL1 (1): UP15_18330 [AMM90832.1]
PL9 (1): UP15_18255 [AMM90817.1]
CE4 (6): UP15_12385 [AMM89741.1]; UP15_00955 [AMM87628.1]; UP15_12005 [AMM89677.1]; UP15_04060 [AMM88184.1]; UP15_08450 [AMM88989.1]; UP15_16250 [AMM90444.1]
CE7 (1): UP15_01865 [AMM87791.1]
CE8 (1): UP15_09555 [AMM89201.1]
CE9 (1): UP15_16465 [AMM90480.1]
CE12 (1): UP15_04195 [AMM88204.1]
CE14 (1): UP15_10390 [AMM89364.1]
CBM50 (7): UP15_10695 [AMM89425.1]; UP15_13060 [AMM89863.1]; UP15_12120 [AMM89696.1]; UP15_14740 [AMM90160.1]; UP15_06185 [AMM88559.1]; UP15_12920 [AMM89837.1]; UP15_10660 [AMM89418.1]
CBM50+CBM50 (2): UP15_04880 [AMM88313.1]; UP15_09770 [AMM89244.1]
CBM50+CBM50+CBM50+CBM50 (1): UP15_09850 [AMM89259.1]
CBM50+CBM50+GH18 (1): UP15_00130 [AMM87491.1]
CBM63 (1): UP15_10970 [AMM89476.1]